Pyruvate metabolism in Kangiella geojedonensis YCS 5
Subsystem of EMBL GEMs Kangiella geojedonensis YCS 5, a genome-scale metabolic model of Kangiella geojedonensis YCS 5. It holds 6 reactions and 6 genes.
The model file names no subsystems; reactions are grouped by the subsystem or pathway that their identifiers have in BiGG, VMH, KEGG or MetaCyc, so a group may be only a fragment of its pathway.

reaction | equation | compartment | EC | gene rule | PMID
ACS: Acetyl-CoA synthetase | Acetate + ATP + Coenzyme A → Acetyl-CoA + AMP + Diphosphate | cytosol | 6.2.1.1 | WP_046560982.1 or WP_046561948.1 | -
LacR: Lactate racemase | L-Lactate ⇌ D-Lactate | cytosol | 5.1.2.1 | - | -
LALDO: D-Lactaldehyde NAD+ oxidoreductase (glutathione-formylating) | Reduced glutathione + D-Lactaldehyde + Nicotinamide adenine dinucleotide ⇌ H+ + (R)-S-Lactoylglutathione + Nicotinamide adenine dinucleotide - reduced | cytosol | - | WP_046561081.1 | -
NAabcO: Sodium transport out via ABC system | ATP [cytosol] + H2O [cytosol] + Sodium [cytosol] → ADP [cytosol] + H+ [cytosol] + Phosphate [cytosol] + Sodium [extracellular space] | several | 3.6.3.15, 3.6.3.7 | WP_046560757.1 and WP_046560758.1 | -
ALCD2ir: Alcohol dehydrogenase  reverse rxn  acetaldehyde   ethanol | Acetaldehyde + H+ + Nicotinamide adenine dinucleotide - reduced → Ethanol + Nicotinamide adenine dinucleotide | cytosol | 1.1.1.71 | WP_046561644.1 | -
ALCD2x: Alcohol dehydrogenase (ethanol) | Ethanol + Nicotinamide adenine dinucleotide ⇌ Acetaldehyde + H+ + Nicotinamide adenine dinucleotide - reduced | cytosol | 1.1.1.71 | WP_046561081.1 or WP_046561644.1 | -